Pathway: Biofilm formation - Pseudomonas aeruginosa - Pseudomonas phenolilytica
KEGG pathway pphn02025
Organism: Pseudomonas phenolilytica (Prokaryotes > Bacteria > other Gammaproteobacteria > Pseudomonas)
Genes are placed on KEGG's reference pathway by orthology. The organism may not use every step.
Class: Cellular Processes > Cellular community - prokaryotes

Surface colonization and subsequent biofilm formation and development provide numerous advantages to microorganisms. The main key actors relevant in the regulation of biofilm formation by Pseudomonas aeruginosa include cAMP/Vfr signaling, quorum sensing (QS) systems, Gac/Rsm pathway, and c-di-GMP signaling. cAMP/Vfr signaling regulates the transcription of hundreds of genes encoding diverse virulence factors, including the type 2 secretion system and type 3 secretion system and their associated toxins, type IV pili, and flagella. It is demonstrated that the accumulation of cAMP inhibits the attachment phase of biofilm formation. The QS systems are arranged hierarchically with the las system positively regulating both the rhl and PQS systems. These three QS systems are involved in the regulation of virulence factor production, biofilm maturation, and motility phenotypes. GacS/GacA two-component system is promoting the expression of two small regulatory RNAs, RsmY and RsmZ, which sequester the translational repressor RsmA. Titration of RsmA induces the production of sessile and biofilm determinants, whereas free RsmA leads to a planktonic and more virulent lifestyle. c-di-GMP is a ubiquitous bacterial second messenger. Synthesis and degradation of c-di-GMP is facilitated by diguanylate cyclases (DGC) and phosphodiesterases (PDE). High intracellular levels of c-di-GMP evoke the processes leading to the production of biofilm matrix, while a decrease in its level causes an increase in cell motility and transition into the planktonic forms of growth.

[Interactions and regulation (reference wiring, genes placed by orthology)]
- Key: -> activation, -| inhibition, => induced expression, =| repressed expression, --- binding, -+- dissociation, ..> indirect effect, -/- lost interaction, ... state change.
- the complex of HU825_06635 [chpC] + HU825_06610 [pilI] + HU825_06615 [pilJ] + HU825_06625 [chpA] -> pilH; pilG (phosphorylation)
- pilG -> HU825_11735 [adenylate cyclase]
- HU825_11735 [adenylate cyclase] is linked to crp via 3',5'-Cyclic AMP
- crp =| HU825_17700 [flrA]
- pilH -| HU825_11735 [adenylate cyclase]
- HU825_13795 [two-component system, sensor histidine kinase] -> HU825_17895 [hptB] (phosphorylation)
- HU825_17895 [hptB] -> HU825_17900 [hsbR] (phosphorylation)
- HU825_17900 [hsbR] -| HU825_17905 [hsbA] (phosphorylation)
- HU825_17905 [hsbA] -| flgM
- flgM -| HU825_17825 [fliA]/HU825_05705 [fliA]
- HU825_02625 [ladS] -> HU825_18340 [barA]
- HU825_18340 [barA] -> uvrY (phosphorylation)
- csrA =| tssM group (tssM, tssK, tssB, tssC, tssG, tssH, HU825_05820 [stp1], HU825_05415 [hcp]); HU825_11560 [pslA]/HU825_09820 [algA]
- csrA -| HU825_09735 [sadC] (indirect effect)
- HU825_01475 [retS] -| HU825_18340 [barA]
- 3',5'-Cyclic diGMP -> HU825_02855 [fimX]
- 3',5'-Cyclic diGMP -| HU825_17700 [flrA]
- 3',5'-Cyclic diGMP is linked to HU825_02850 [fimW] (relation type not given)
- HU825_17700 [flrA] =| HU825_11560 [pslA]/HU825_09820 [algA]

[Genes]
- HU825_06615: type IV pili methyl-accepting chemotaxis transducer N-terminal domain-containing protein [K02660]
- HU825_06610: chemotaxis protein CheW [K02659]
- HU825_06625: Hpt domain-containing protein [K06596]
- HU825_06635: chemotaxis protein CheW [K06598]
- pilH (HU825_06605): twitching motility response regulator PilH [K02658]
- pilG (HU825_06600): twitching motility response regulator PilG [K02657]
- HU825_11735: adenylate cyclase [K01768; EC 4.6.1.1]
- cpdA (HU825_02905): 3',5'-cyclic-AMP phosphodiesterase [K03651; EC 3.1.4.53]
- crp (HU825_07630): cAMP-activated global transcriptional regulator CRP [K10914]
- HU825_17700: sigma-54-dependent Fis family transcriptional regulator [K10941]
- HU825_07610: anthranilate synthase component I [K01657; EC 4.1.3.27]
- HU825_07615: aminodeoxychorismate/anthranilate synthase component II [K01658; EC 4.1.3.27]
- HU825_18340: response regulator [K07678; EC 2.7.13.3]
- HU825_02625: hybrid sensor histidine kinase/response regulator [K20971]
- HU825_01475: response regulator [K20972]
- uvrY (HU825_14855): UvrY/SirA/GacA family response regulator transcription factor [K07689]
- csrA (HU825_00145): carbon storage regulator CsrA [K03563]
- HU825_13795: PAS-domain containing protein [K20975; EC 2.7.13.3]
- HU825_17895: Hpt domain-containing protein [K20976]
- HU825_17900: fused response regulator/phosphatase [K20977]
- HU825_17905: STAS domain-containing protein [K20978]
- flgM (HU825_18565): flagellar biosynthesis anti-sigma factor FlgM [K02398]
- flgM (HU825_05670): flagellar biosynthesis anti-sigma factor FlgM [K02398]
- HU825_17825: RNA polymerase sigma factor FliA [K02405]
- HU825_05705: FliA/WhiG family RNA polymerase sigma factor [K02405]
- HU825_05820: serine/threonine-protein phosphatase [K11915; EC 3.1.3.16]
- tssM (HU825_05825): type VI secretion system membrane subunit TssM [K11891]
- tssK (HU825_05835): type VI secretion system baseplate subunit TssK [K11893]
- tssB (HU825_05905): type VI secretion system contractile sheath small subunit [K11901]
- tssC (HU825_05900): type VI secretion system contractile sheath large subunit [K11900]
- HU825_05415: Hcp family type VI secretion system effector [K11903]
- tssG (HU825_05865): type VI secretion system baseplate subunit TssG [K11895]
- tssH (HU825_05860): type VI secretion system ATPase TssH [K11907]
- HU825_09735: GGDEF domain-containing protein [K21019; EC 2.7.7.65]
- HU825_00875: EAL domain-containing protein [K21024; EC 3.1.4.52]
- HU825_11560: undecaprenyl-phosphate glucose phosphotransferase [K20997]
- HU825_09820: mannose-1-phosphate guanylyltransferase/mannose-6-phosphate isomerase [K16011; EC 2.7.7.13, 5.3.1.8]
- HU825_02855: EAL domain-containing protein [K21025]
- HU825_02850: molecular chaperone [K23127]
